Organism: Aquilegia oxysepala
Source: MapMan bin assignment (PLAZA 5.0)

Chorismate mutase (2):
Aqoxy3G03536, Aqoxy4G00361

Arogenate dehydrogenase (8):
Aqoxy52s006, Aqoxy2G00767, Aqoxy5G03936, Aqoxy7G03067, Aqoxy5G03937, Aqoxy1G02073, Aqoxy5G01869, Aqoxy7G03065

Arogenate dehydratase (5):
Aqoxy1G00935, Aqoxy1G02094, Aqoxy2G01239, Aqoxy4G01870, Aqoxy7G00450

MapMan bin: Amino acid metabolism > biosynthesis > shikimate family > phenylalanine and tyrosine
Identifier: 4.1.5.2
Parent bin: Amino acid metabolism > biosynthesis > shikimate family
Child terms with annotated genes: Amino acid metabolism > biosynthesis > shikimate family > phenylalanine and tyrosine > chorismate mutase (2); Amino acid metabolism > biosynthesis > shikimate family > phenylalanine and tyrosine > arogenate dehydrogenase (ADH) (8); Amino acid metabolism > biosynthesis > shikimate family > phenylalanine and tyrosine > arogenate dehydratase (ADT) (5)
